Organism: Mycobacterium liflandii 128FXT. Proteins placed by automatic annotation (unreviewed entries).

Other members. Genes: aftA (MULP_05632, L7VFE6)

Pathway: cell wall polysaccharide biosynthesis (cell wall biogenesis) in Mycobacterium liflandii 128FXT.
